Aromatic amino acid biosynthesis in Thermogladius calderae 1633

Genome GCF_000264495.1 (Crenarchaeota); 1 of 23 orthologous groups present.

- TrpB2, Predicted alternative tryptophan synthase beta-subunit (paralog of TrpB) (COG1350; EC 4.2.1.20): TCELL_RS06400 (WP_014737922.1, 437 aa)
  (1S,2R)-1-C-(indol-3-yl)glycerol 3-phosphate + L-serine = D-glyceraldehyde 3-phosphate + L-tryptophan + H2O
Not found in this genome: AroGA (COG2876), AroG1 (COG0722), AroG2 (COG3200), AroB (COG0337), AroD (COG0710), AroQ (COG0757), AroE (COG0169), AroK (COG0703), AroK2 (COG1685), AroA (COG0128), AroC (COG0082), PheA (COG1605), AroH (COG4401), PheA2 (COG0077), TyrA (COG0287), TrpE (COG0147), PabA (COG0512), TrpD (COG0547), TrpF (COG0135), TrpC (COG0134), TrpA (COG0159), TrpB (COG0133)
